7,8-dihydroneopterin triphosphate biosynthesis in Tyrannus savana

Class: Cofactor biosynthesis. Proteins placed by automatic annotation (unreviewed entries).

Sub-pathway: 7,8-dihydroneopterin triphosphate from GTP
Step 1 of 1: GTP cyclohydrolase I (EC 3.5.4.16). Genes: Gch1 (TYRSAV_R06596, A0A7L0XG66)
  GTP + H2O = 7,8-dihydroneopterin 3'-triphosphate + formate + H(+) [RHEA:17473]
